Organism: Blautia hansenii DSM 20583, genome GCF_002222595.2 (Clostridia); 4 of 10 orthologous groups of one pathway present.

- PorA, Pyruvate:ferredoxin oxidoreductase or related 2-oxoacid:ferredoxin oxidoreductase, alpha subunit (COG0674; EC 1.2.7.1): CGC63_RS11440 (WP_009246417.1, 1178 aa)
  2 oxidized [2Fe-2S]-[ferredoxin] + pyruvate + CoA = 2 reduced [2Fe-2S]-[ferredoxin] + acetyl-CoA + CO2 + H(+)
- PorB, Pyruvate:ferredoxin oxidoreductase or related 2-oxoacid:ferredoxin oxidoreductase, beta subunit (COG1013; EC 1.2.7.1): CGC63_RS11440 (WP_009246417.1, 1178 aa)
  2 oxidized [2Fe-2S]-[ferredoxin] + pyruvate + CoA = 2 reduced [2Fe-2S]-[ferredoxin] + acetyl-CoA + CO2 + H(+)
- PorG, Pyruvate:ferredoxin oxidoreductase or related 2-oxoacid:ferredoxin oxidoreductase, gamma subunit (COG1014; EC 1.2.7.1): CGC63_RS11440 (WP_009246417.1, 1178 aa)
  2 oxidized [2Fe-2S]-[ferredoxin] + pyruvate + CoA = 2 reduced [2Fe-2S]-[ferredoxin] + acetyl-CoA + CO2 + H(+)
- PflD, Pyruvate-formate lyase (COG1882; EC 2.3.1.54): CGC63_RS05180 (WP_004223014.1, 80 aa), CGC63_RS05185 (WP_004223010.1, 691 aa)
  formate + acetyl-CoA = pyruvate + CoA
Not found in this genome: AcoB (COG0022), AceF (COG0508), AcoA (COG1071), PorD (COG1144), AceE (COG2609), PDC1 (COG3961)

Pathway or system: Pyruvate oxidation.
